A KEGG organism pathway
Organism: Conchiformibius kuhniae (Prokaryotes > Bacteria > Betaproteobacteria > Conchiformibius)
Genes are placed on KEGG's reference pathway by orthology. The organism may not use every step.

Reactions:
  Phenylpyruvate <=> L-Phenylalanine. L-Phenylalanine + 2-Oxoglutarate <=> Phenylpyruvate + L-Glutamate (R00694, EC 2.6.1.9). Catalysed by histidinol-phosphate aminotransferase: hisC (LVJ77_11145).
  D-Phenylalanine => Phenylpyruvate. D-Phenylalanine + H2O + Quinone <=> Phenylpyruvate + Ammonia + Hydroquinone (R01374, EC 1.4.5.1). Catalysed by D-amino-acid dehydrogenase: LVJ77_09740.

This pathway is Phenylalanine metabolism - Conchiformibius kuhniae.
KEGG pathway ckh00360
Class: Metabolism > Amino acid metabolism
